Organism: Xenopus tropicalis

Inferred computationally, by protein orthology, from the curated human pathway; names of forms and residue numbers follow that pathway's proteins.

Steps in order:

(1) GST dimers cleave AZA to 6MP
Inputs: GSH + AZA
Outputs: GS-nitroimidazole + 6MP
Compartment: cytosol
Catalysed by: GSTA1,A2,M1 dimers, glutathione transferase activity (EC 2.5.1.18)
Where:
  GSH = glutathionate(1-)
  AZA = azathioprine [Guide to Pharmacology:7120]
  6MP = mercaptopurine [Guide to Pharmacology:7226]
  GSTA1,A2,M1 dimers = any of GSTA1 dimer, GSTM1 dimer
  GSTA1 dimer = complex of 2 Homologues of GSTA1
  Homologues of GSTA1 = any of LOC100496158(2-222), gsta4
  GSTM1 dimer = complex of 2 GSTM1
PMID: 30987408, 6989049, 16717136, 24974183, 22444596
Leads to: step 5, step 4

(2) SLC29A1,2 transport 6MP from extracellular region to cytosol
Inputs: 6MP [extracellular region]
Outputs: 6MP [cytosol]
Catalysed by: SLC29A1,2 [plasma membrane], nucleoside transmembrane transporter activity
Where:
  SLC29A1,2 = any of SLC29A1, SLC29A2
PMID: 16530731, 17996297, 21723252
Leads to: step 4

(3) SLC28A2,3 cotransport 6MP and Na+ from extracellular region to cytosol
Inputs: Na+ [extracellular region] + 6MP [extracellular region]
Outputs: 6MP [cytosol] + Na+ [cytosol]
Catalysed by: SLC28A2,3 [plasma membrane], nucleoside:sodium symporter activity
Where:
  SLC28A2,3 = any of SLC28A2 (slc28a1), SLC28A3
PMID: 16530731, 17996297, 21723252
Leads to: step 4

(4) 6MP--TPMT-->6MeMP
Inputs: SAM + 6MP
Outputs: 6MeMP + H+ + SAH
Compartment: cytosol
Catalysed by: TPMT, thiopurine S-methyltransferase activity (EC 2.1.1.67)
Where:
  SAM = S-adenosyl-L-methionine zwitterion
  6MeMP = 6-methylthiopurine
  SAH = S-adenosyl-L-homocysteine zwitterion
PMID: 2758725, 4304985, 11479220, 16550163, 21270794, 2585022, 28520349, 657528, 23400745

(5) 6MP--XDH-->6TU
Inputs: 2 H2O + 6MP + 2 NAD
Outputs: 2 H+ + 6TU + 2 NADH
Compartment: cytosol
Catalysed by: XDH dimer, xanthine oxidase activity (EC 1.17.3.2)
Where:
  6TU = 6-Thiourate
  XDH dimer = complex of FAD(3-), 2 Iron Sulfur Cluster, MPT, 2 XDH
  MPT = molybdopterin
PMID: 8670112, 17301077, 24824603, 33929082

(6) 6TIMP--IMPDH-->6TXMP
Inputs: H2O + 6TIMP + NAD
Outputs: H+ + 6TXMP + NADH
Compartment: cytosol
Catalysed by: IMPDH1 tetramer, IMP dehydrogenase activity (EC 1.1.1.205)
Where:
  6TIMP = 6-thioinosine-5'-monophosphate(2-)
  6TXMP = 6-Thioxanthine 5'-monophosphate(2-)
  IMPDH1 tetramer = complex of 4 IMPDH1
PMID: 942489
Leads to: step 10, step 7

(7) 6TXMP--GMPS-->6TGMP
Inputs: L-Gln + H2O + ATP + 6TXMP
Outputs: 6TGMP + 2 H+ + AMP + PPi + L-Glu
Compartment: cytosol
Catalysed by: GMPS dimer, GMP synthase (glutamine-hydrolyzing) activity (EC 6.3.5.2)
Where:
  L-Gln = L-glutamine zwitterion
  6TGMP = 6-Thioguanosine monophosphate(2-)
  L-Glu = L-glutamate(1-)
  GMPS dimer = complex of 2 GMPS
PMID: 23816837
Leads to: step 11, step 10, step 8

(8) 6TGMP--MPK-->6TGDP
Inputs: 6TGMP + ATP
Outputs: ADP + 6TGDP
Compartment: cytosol
Catalysed by: GUK1, GMP kinase activity (EC 2.7.4.8)
Where:
  6TGDP = 6-Thioguanosine diphosphate(3-)
PMID: 211390, 17277075, 197968

(9) 6TIMP--TPMT-->6MeTIMP
Inputs: SAM + 6TIMP
Outputs: 6MeTIMP + H+ + SAH
Compartment: cytosol
Catalysed by: TPMT, thiopurine S-methyltransferase activity (EC 2.1.1.67)
Where:
  6MeTIMP = methylthioinosine monophosphate [PubChem Compound:3037883]
PMID: 657528, 7682415, 23811272
Leads to: step 11, step 10

(10) ABCC5 transports TPMP substrates from cytosol to extracellular region
Inputs: ABCC5 TPMP substrates [cytosol] + H2O [cytosol] + ATP [cytosol]
Outputs: ADP [cytosol] + Pi [cytosol] + ABCC5 TPMP substrates [extracellular region]
Catalysed by: ABCC5 [plasma membrane], ATPase-coupled transmembrane transporter activity (EC 7.2.2)
Where:
  ABCC5 TPMP substrates = any of 6MeTIMP, 6TGMP, 6TIMP, 6TXMP
PMID: 12435799, 15747503, 10840050

(11) ABCC4 transports TPMP substrates from cytosol to extracellular region
Inputs: H2O [cytosol] + ATP [cytosol] + ABCC4 TPMP substrates [cytosol]
Outputs: ADP [cytosol] + ABCC4 TPMP substrates [extracellular region] + Pi [cytosol]
Catalysed by: ABCC4 [plasma membrane], ATPase-coupled transmembrane transporter activity (EC 7.2.2)
Where:
  ABCC4 TPMP substrates = any of 6MeTIMP, 6TGMP, 6TIMP
PMID: 12435799, 15747503, 17996297

(12) NUDT15 dimer dephosphorylates 6TdGTP to 6TdGMP
Inputs: H2O + 6TdGTP
Outputs: 6TdGMP + PPi
Compartment: cytosol
Catalysed by: NUDT15 dimer, 8-oxo-7,8-dihydrodeoxyguanosine triphosphate pyrophosphatase activity (EC 3.6.1.55)
Where:
  6TdGTP = 6-thiodeoxyguanosine triphosphate (4-)
  6TdGMP = 6 thiodeoxyguanosine monophosphate (2-)
  NUDT15 dimer = complex of 2 NUDT15
PMID: 26238318, 34442422, 29482072, 26878724, 8226881
Leads to: step 13

(13) 6TdGMP--MPK-->6TdGDP
Inputs: 6TdGMP + ATP
Outputs: ADP + 6TdGDP
Compartment: cytosol
Catalysed by: GUK1, GMP kinase activity (EC 2.7.4.8)
Where:
  6TdGDP = 6 thiodeoxyguanosine diphosphate (3-)
PMID: 211390, 17277075, 197968

Participating genes (15): LOC100496158, abcc4, abcc5, gmps, gsta4, gstm1, guk1, impdh1, nudt15, slc28a1, slc28a3, slc29a1, slc29a2, tpmt, xdh

Name of the pathway: Azathioprine ADME
Reactome R-XTR-9748787; GO: xenobiotic metabolic process (GO:0006805)

Parent pathway: Drug ADME

PMID: 27239106, 8949645, 33584261, 15354273